D-glycero-D-manno-heptose 7-phosphate biosynthesis in Kushneria konosiri

Class: Carbohydrate biosynthesis. Proteins placed by automatic annotation (unreviewed entries).

Sub-pathway: D-glycero-alpha-D-manno-heptose 7-phosphate and D-glycero-beta-D-manno-heptose 7-phosphate from sedoheptulose 7-phosphate
Step 1 of 1: D-sedoheptulose-7-phosphate isomerase (EC 5.3.1.28). Genes: gmhA (B9G99_16230, A0A2Z2HKP6)
  2 D-sedoheptulose 7-phosphate = D-glycero-alpha-D-manno-heptose 7-phosphate + D-glycero-beta-D-manno-heptose 7-phosphate [RHEA:27489]
